Pathway: Aminoacyl-tRNA biosynthesis - Azospira oryzae
KEGG pathway dsu00970
Organism: Azospira oryzae (Prokaryotes > Bacteria > Betaproteobacteria > Azospira)
The steps and any description are KEGG's general ones. This genome's genes are matched to them by orthology.
Class: Genetic Information Processing > Translation

[Reactions]
L-Tyrosine => L-Tyrosyl-tRNA(Tyr). ATP + L-Tyrosine + tRNA(Tyr) <=> AMP + Diphosphate + L-Tyrosyl-tRNA(Tyr) (R02918, EC 6.1.1.1). Catalysed by tyrosyl-tRNA synthetase: Dsui_0254.
L-Alanine => L-Alanyl-tRNA. ATP + L-Alanine + tRNA(Ala) <=> AMP + Diphosphate + L-Alanyl-tRNA (R03038, EC 6.1.1.7). Catalysed by alanyl-tRNA synthetase: Dsui_3364.
L-Arginine => L-Arginyl-tRNA(Arg). ATP + L-Arginine + tRNA(Arg) <=> AMP + Diphosphate + L-Arginyl-tRNA(Arg) (R03646, EC 6.1.1.19). Catalysed by arginyl-tRNA synthetase: Dsui_0673.
L-Asparaginyl-tRNA(Asn) => L-Aspartyl-tRNA(Asn). L-Asparaginyl-tRNA(Asn) + L-Glutamate + Orthophosphate + ADP <=> L-Aspartyl-tRNA(Asn) + L-Glutamine + ATP + H2O (R04212, EC 6.3.5.6). Catalysed by aspartyl-tRNA(Asn)/glutamyl-tRNA(Gln) amidotransferase subunit A: Dsui_0886; aspartyl-tRNA(Asn)/glutamyl-tRNA(Gln) amidotransferase subunit B: Dsui_0884; aspartyl-tRNA(Asn)/glutamyl-tRNA(Gln) amidotransferase subunit C: Dsui_0887.
L-Cysteine => L-Cysteinyl-tRNA(Cys). ATP + L-Cysteine + tRNA(Cys) <=> AMP + Diphosphate + L-Cysteinyl-tRNA(Cys) (R03650, EC 6.1.1.16). Catalysed by cysteinyl-tRNA synthetase: Dsui_3084.
L-Glutamine => Glutaminyl-tRNA. ATP + L-Glutamine + tRNA(Gln) <=> AMP + Diphosphate + Glutaminyl-tRNA (R03652, EC 6.1.1.18). Catalysed by glutaminyl-tRNA synthetase: Dsui_1366.
Glutaminyl-tRNA => L-Glutamyl-tRNA(Gln). Glutaminyl-tRNA + L-Glutamate + Orthophosphate + ADP <=> L-Glutamyl-tRNA(Gln) + L-Glutamine + ATP + H2O (R03905, EC 6.3.5.7). Catalysed by aspartyl-tRNA(Asn)/glutamyl-tRNA(Gln) amidotransferase subunit A: Dsui_0886; aspartyl-tRNA(Asn)/glutamyl-tRNA(Gln) amidotransferase subunit B: Dsui_0884; aspartyl-tRNA(Asn)/glutamyl-tRNA(Gln) amidotransferase subunit C: Dsui_0887.
Glycine => Glycyl-tRNA(Gly). ATP + Glycine + tRNA(Gly) <=> AMP + Diphosphate + Glycyl-tRNA(Gly) (R03654, EC 6.1.1.14). Catalysed by glycyl-tRNA synthetase alpha chain: Dsui_1199; glycyl-tRNA synthetase beta chain: Dsui_1200.
L-Histidine => L-Histidyl-tRNA(His). ATP + L-Histidine + tRNA(His) <=> AMP + Diphosphate + L-Histidyl-tRNA(His) (R03655, EC 6.1.1.21). Catalysed by histidyl-tRNA synthetase: Dsui_3141.
L-Isoleucine => L-Isoleucyl-tRNA(Ile). ATP + L-Isoleucine + tRNA(Ile) <=> AMP + Diphosphate + L-Isoleucyl-tRNA(Ile) (R03656, EC 6.1.1.5). Catalysed by isoleucyl-tRNA synthetase: Dsui_3498.
L-Leucine => L-Leucyl-tRNA. ATP + L-Leucine + tRNA(Leu) <=> AMP + Diphosphate + L-Leucyl-tRNA (R03657, EC 6.1.1.4). Catalysed by leucyl-tRNA synthetase: Dsui_1224.
L-Lysine => L-Lysyl-tRNA. ATP + L-Lysine + tRNA(Lys) <=> AMP + Diphosphate + L-Lysyl-tRNA (R03658, EC 6.1.1.6). Catalysed by lysyl-tRNA synthetase, class II: Dsui_2863.
L-Methionine => L-Methionyl-tRNA. ATP + L-Methionine + tRNA(Met) <=> AMP + Diphosphate + L-Methionyl-tRNA (R03659, EC 6.1.1.10). Catalysed by methionyl-tRNA synthetase: Dsui_1248.
L-Methionyl-tRNA + 10-Formyltetrahydrofolate <=> Tetrahydrofolate + N-Formylmethionyl-tRNA (R03940, EC 2.1.2.9). Catalysed by methionyl-tRNA formyltransferase: Dsui_0816.
L-Phenylalanine => L-Phenylalanyl-tRNA(Phe). ATP + L-Phenylalanine + tRNA(Phe) <=> AMP + Diphosphate + L-Phenylalanyl-tRNA(Phe) (R03660, EC 6.1.1.20). Catalysed by phenylalanyl-tRNA synthetase alpha chain: Dsui_1962; phenylalanyl-tRNA synthetase beta chain: Dsui_1963.
L-Proline => L-Prolyl-tRNA(Pro). ATP + L-Proline + tRNA(Pro) <=> AMP + Diphosphate + L-Prolyl-tRNA(Pro) (R03661, EC 6.1.1.15). Catalysed by prolyl-tRNA synthetase: Dsui_1324.
L-Serine => L-Seryl-tRNA(Ser). ATP + L-Serine + tRNA(Ser) <=> AMP + Diphosphate + L-Seryl-tRNA(Ser) (R03662, EC 6.1.1.11). Catalysed by seryl-tRNA synthetase: Dsui_1696.
L-Threonine => L-Threonyl-tRNA(Thr). ATP + L-Threonine + tRNA(Thr) <=> AMP + Diphosphate + L-Threonyl-tRNA(Thr) (R03663, EC 6.1.1.3). Catalysed by threonyl-tRNA synthetase: Dsui_1958.
L-Tryptophan => L-Tryptophanyl-tRNA(Trp). ATP + L-Tryptophan + tRNA(Trp) <=> AMP + Diphosphate + L-Tryptophanyl-tRNA(Trp) (R03664, EC 6.1.1.2). Catalysed by tryptophanyl-tRNA synthetase: Dsui_2728.
L-Valine => L-Valyl-tRNA(Val). ATP + L-Valine + tRNA(Val) <=> AMP + Diphosphate + L-Valyl-tRNA(Val) (R03665, EC 6.1.1.9). Catalysed by valyl-tRNA synthetase: Dsui_3539.
L-Aspartate => L-Aspartyl-tRNA(Asp). tRNA(Asp) + L-Aspartate + ATP <=> L-Aspartyl-tRNA(Asp) + Diphosphate + AMP (R05577, EC 6.1.1.12). Catalysed by aspartyl-tRNA synthetase: Dsui_1315.
L-Glutamate => L-Glutamyl-tRNA(Glu). tRNA(Glu) + L-Glutamate + ATP <=> L-Glutamyl-tRNA(Glu) + Diphosphate + AMP (R05578, EC 6.1.1.17). Catalysed by glutamyl-tRNA synthetase: Dsui_2789.
L-Serine => L-Seryl-tRNA(Sec). ATP + L-Serine + tRNA(Sec) <=> AMP + Diphosphate + L-Seryl-tRNA(Sec) (R08218, EC 6.1.1.11). Catalysed by seryl-tRNA synthetase: Dsui_1696.

[Other genes on the map]
Dsui_0088: tRNA-Ala [K14218]
Dsui_0161: tRNA-Pro [K14232]
Dsui_0264: tRNA-Phe [K14231]
Dsui_0373: tRNA-Trp [K14235]
Dsui_0375: tRNA-Thr [K14234]
Dsui_0376: tRNA-Gly [K14225]
Dsui_0377: tRNA-Tyr [K14236]
Dsui_0545: tRNA-Thr [K14234]
Dsui_0546: tRNA-Lys [K14229]
Dsui_0547: tRNA-Lys [K14229]
Dsui_0936: tRNA-Arg [K14219]
Dsui_1005: tRNA-Gly [K14225]
Dsui_1035: tRNA-Gln [K14223]
Dsui_1192: tRNA-Met [K14230]
Dsui_1208: tRNA-Met [K14230]
Dsui_1337: tRNA-Ile [K14227]
Dsui_1338: tRNA-Ala [K14218]
Dsui_1623: tRNA-Thr [K14234]
Dsui_1698: tRNA-Ser [K14233]
Dsui_1790: tRNA-Thr [K14234]
Dsui_1802: tRNA-Met [K14230]
Dsui_1804: tRNA-Ile [K14227]
Dsui_1805: tRNA-Ala [K14218]
Dsui_1880: tRNA-Arg [K14219]
Dsui_1957: tRNA-Val [K14237]
Dsui_1966: tRNA-Pro [K14232]
Dsui_2009: tRNA-Ser [K14233]
Dsui_2131: tRNA-Arg [K14219]
Dsui_2132: tRNA-Arg [K14219]
Dsui_2133: tRNA-Ser [K14233]
Dsui_2144: tRNA-Ser [K14233]
Dsui_2194: tRNA-Leu [K14228]
Dsui_2200: tRNA-Val [K14237]
Dsui_2201: tRNA-Asp [K14221]
Dsui_2430: tRNA-Asn [K14220]
Dsui_2431: tRNA-Asn [K14220]
Dsui_2472: tRNA-Gly [K14225]
Dsui_2473: tRNA-Cys [K14222]
Dsui_2474: tRNA-Gly [K14225]
Dsui_2475: tRNA-Gly [K14225]
Dsui_2477: tRNA-Leu [K14228]
Dsui_2714: tRNA-His [K14226]
Dsui_2715: tRNA-Arg [K14219]
Dsui_2716: tRNA-Pro [K14232]
Dsui_2788: tRNA-Val [K14237]
Dsui_2790: tRNA-Ala [K14218]
Dsui_2791: tRNA-Glu [K14224]
Dsui_2792: tRNA-Asp [K14221]
Dsui_2793: tRNA-Ala [K14218]
Dsui_2794: tRNA-Glu [K14224]
Dsui_2795: tRNA-Asp [K14221]
Dsui_3051: tRNA-Leu [K14228]
Dsui_3129: tRNA-Leu [K14228]
Dsui_3130: tRNA-Leu [K14228]
Dsui_3321: tRNA-Leu [K14228]

[Compounds on the reference map, across all species]
L-Glutamate; Glycine; L-Alanine; L-Lysine; L-Aspartate; L-Arginine; L-Glutamine; L-Serine; L-Methionine; L-Tryptophan; L-Phenylalanine; L-Tyrosine; L-Cysteine; Tetrahydrofolate; L-Leucine; L-Histidine; L-Proline; L-Asparagine; L-Valine; L-Threonine; 10-Formyltetrahydrofolate; L-Isoleucine; L-Alanyl-tRNA; O-Phospho-L-serine; L-Lysyl-tRNA; L-Leucyl-tRNA; L-Arginyl-tRNA(Arg); Glutaminyl-tRNA; Glycyl-tRNA(Gly); L-Methionyl-tRNA; L-Seryl-tRNA(Ser); L-Valyl-tRNA(Val); L-Prolyl-tRNA(Pro); L-Tyrosyl-tRNA(Tyr); L-Aspartyl-tRNA(Asp); L-Glutamyl-tRNA(Glu); L-Histidyl-tRNA(His); L-Threonyl-tRNA(Thr); L-Cysteinyl-tRNA(Cys); L-Isoleucyl-tRNA(Ile); N-Formylmethionyl-tRNA; L-Asparaginyl-tRNA(Asn); L-Phenylalanyl-tRNA(Phe); L-Tryptophanyl-tRNA(Trp); L-Glutamyl-tRNA(Gln); L-Aspartyl-tRNA(Asn); L-Seryl-tRNA(Sec); L-Selenocysteinyl-tRNA(Sec); L-Pyrrolysine; O-Phosphoseryl-tRNA(Sec); O-Phosphoseryl-tRNA(Cys); L-Pyrrolysyl-tRNA(Pyl)

[Related pathways]
Alanine, aspartate and glutamate metabolism; Glycine, serine and threonine metabolism; Cysteine and methionine metabolism; Valine, leucine and isoleucine biosynthesis; Lysine biosynthesis; Arginine and proline metabolism; Histidine metabolism; Tryptophan metabolism; Phenylalanine, tyrosine and tryptophan biosynthesis
